Campylobacter lanienae NCTC 13004
=================================

Carbohydrate-active enzymes of this genome, by CAZy family (locus or protein name [GenBank protein]).
Taxonomy ID: 1031753
Lineage: cellular organisms; Bacteria; Pseudomonadati; Campylobacterota; Epsilonproteobacteria; Campylobacterales; Campylobacteraceae; Campylobacter; Campylobacter lanienae
Glycoside Hydrolases (GH) in 3 proteins; GlycosylTransferases (GT) in 28 proteins; Carbohydrate Esterases (CE) in 1 proteins; Carbohydrate-Binding Modules (CBM) in 1 proteins

GH3 (1): CLAN_0903 [ARQ97648.1]
GH23 (1): CLAN_0979 (SlT) [ARQ97721.1]
GH23+CBM50 (1): CLAN_1052 (MltD) [ARQ97787.1]
GT2 (4): CLAN_1479 [ARQ98194.1]; CLAN_1267 [ARQ97991.1]; CLAN_0127 [ARQ96904.1]; CLAN_1266 [ARQ97990.1]
GT2+GT2 (1): CLAN_0035 [ARQ96819.1]
GT4 (10): CLAN_0120 [ARQ96899.1]; CLAN_0353 (PglJ) [ARQ97112.1]; CLAN_1264 [ARQ97988.1]; CLAN_0351 [ARQ97110.1]; CLAN_1268 [ARQ97992.1]; CLAN_0352 (PglH) [ARQ97111.1]; CLAN_0036 [ARQ96820.1]; CLAN_0186 [ARQ96957.1]; CLAN_0355 (PglA) [ARQ97114.1]; CLAN_1265 [ARQ97989.1]
GT8 (1): CLAN_1269 [ARQ97993.1]
GT9 (3): CLAN_0187 (WaaQ) [ARQ96958.1]; CLAN_0189 (WaaC) [ARQ96960.1]; CLAN_0185 (WaaF) [ARQ96956.1]
GT19 (1): CLAN_0221 (LpxB) [ARQ96992.1]
GT28 (1): CLAN_0779 (MurG) [ARQ97525.1]
GT30 (1): CLAN_0829 (KdtA) [ARQ97575.1]
GT51 (1): CLAN_0413 (PbpA) [ARQ97171.1]
GT66 (1): CLAN_0354 (PglB) [ARQ97113.1]
GT107+GT107 (1): CLAN_0168 (KpsC) [ARQ96941.1]
GT119 (2): CLAN_0620 (RodA) [ARQ97368.1]; CLAN_0778 (FtsW) [ARQ97524.1]
GTnc (1): CLAN_1173 [ARQ97898.1]
CE11 (1): CLAN_1353 (LpxC) [ARQ98076.1]